Pathway: Chloroalkane and chloroalkene degradation - Agromyces protaetiae
KEGG pathway agf00625
Organism: Agromyces protaetiae (Prokaryotes > Bacteria > Actinomycetota > Agromyces)
Projected from a reference pathway through KEGG orthologs, so not all of it need apply to this organism.
Only part of this genome's gene assignments is listed here.
Class: Metabolism > Xenobiotics biodegradation and metabolism

[Reactions]
Chloroacetaldehyde => Chloroacetic acid. Chloroacetaldehyde + NAD+ + H2O <=> Chloroacetic acid + NADH + H+ (R05286, EC 1.2.1.3). Catalysed by aldehyde dehydrogenase (NAD+): ET445_14775.
trans-3-Chloro-2-propene-1-ol => trans-3-Chloroallyl aldehyde. trans-3-Chloro-2-propene-1-ol + NAD+ <=> trans-3-Chloroallyl aldehyde + NADH + H+ (R05233, EC 1.1.1.1). Catalysed by alcohol dehydrogenase, propanol-preferring: ET445_06525, ET445_13640.
trans-3-Chloroallyl aldehyde => trans-3-Chloroacrylic acid. trans-3-Chloroallyl aldehyde + H2O <=> trans-3-Chloroacrylic acid + 2 H+ (R05237, EC 1.2.1.3). Catalysed by aldehyde dehydrogenase (NAD+): ET445_14775.
cis-3-Chloro-2-propene-1-ol => cis-3-Chloroallyl aldehyde. cis-3-Chloro-2-propene-1-ol + NAD+ <=> cis-3-Chloroallyl aldehyde + NADH + H+ (R05234, EC 1.1.1.1). Catalysed by alcohol dehydrogenase, propanol-preferring: ET445_06525, ET445_13640.
cis-3-Chloroallyl aldehyde => cis-3-Chloroacrylic acid. cis-3-Chloroallyl aldehyde + H2O <=> cis-3-Chloroacrylic acid + 2 H+ (R05238, EC 1.2.1.3). Catalysed by aldehyde dehydrogenase (NAD+): ET445_14775.
